Pentose phosphate pathway in Acuticoccus sediminis

Class: Carbohydrate degradation. Proteins placed by automatic annotation (unreviewed entries).

Sub-pathway: D-ribose 5-phosphate from D-ribulose 5-phosphate (non-oxidative stage)
Step 1 of 1: ribose-5-phosphate isomerase (EC 5.3.1.6). Genes: rpiA (DLJ53_14745, A0A8B2NPB8)
  aldehydo-D-ribose 5-phosphate = D-ribulose 5-phosphate [RHEA:14657]

Sub-pathway: D-glyceraldehyde 3-phosphate and beta-D-fructose 6-phosphate from D-ribose 5-phosphate and D-xylulose 5-phosphate (non-oxidative stage)
Step 2 of 3: transaldolase (EC 2.2.1.2). Genes: fsa (DLJ53_05195, A0A8B2NUK6)
  D-sedoheptulose 7-phosphate + D-glyceraldehyde 3-phosphate = D-erythrose 4-phosphate + beta-D-fructose 6-phosphate [RHEA:17053]
